Pentose phosphate pathway in Aspergillus ellipticus CBS 707.79

Class: Carbohydrate degradation. Proteins placed by automatic annotation (unreviewed entries).

Sub-pathway: D-ribose 5-phosphate from D-ribulose 5-phosphate (non-oxidative stage)
Step 1 of 1: ribose-5-phosphate isomerase (EC 5.3.1.6). Genes: BO71DRAFT_396943 (A0A319DRD5)
  aldehydo-D-ribose 5-phosphate = D-ribulose 5-phosphate [RHEA:14657]

Sub-pathway: D-glyceraldehyde 3-phosphate and beta-D-fructose 6-phosphate from D-ribose 5-phosphate and D-xylulose 5-phosphate (non-oxidative stage)
Step 2 of 3: transaldolase (EC 2.2.1.2). Genes: BO71DRAFT_400711 (A0A319D432), BO71DRAFT_344494 (A0A319DMA6)
  D-sedoheptulose 7-phosphate + D-glyceraldehyde 3-phosphate = D-erythrose 4-phosphate + beta-D-fructose 6-phosphate [RHEA:17053]

Sub-pathway: D-ribulose 5-phosphate from D-glucose 6-phosphate (oxidative stage)
Step 1 of 3: glucose-6-phosphate dehydrogenase (NADP(+)) (EC 1.1.1.49); glucose-6-phosphate dehydrogenase [NAD(P)(+)] (EC 1.1.1.363). Genes: BO71DRAFT_400287 (A0A319D5P2)
  D-glucose 6-phosphate + NADP(+) = 6-phospho-D-glucono-1,5-lactone + NADPH + H(+) [RHEA:15841]
Step 2 of 3: 6-phosphogluconolactonase (EC 3.1.1.31). Genes: BO71DRAFT_335235 (A0A319CZE0)
  6-phospho-D-glucono-1,5-lactone + H2O = 6-phospho-D-gluconate + H(+) [RHEA:12556]
Step 3 of 3: phosphogluconate dehydrogenase (NADP(+)-dependent, decarboxylating) (EC 1.1.1.44). Genes: BO71DRAFT_402230 (A0A319CYR5)
  6-phospho-D-gluconate + NADP(+) = D-ribulose 5-phosphate + CO2 + NADPH [RHEA:10116]

Sub-pathway: D-xylulose 5-phosphate from D-ribulose 5-phosphate (non-oxidative stage)
Step 1 of 1: ribulose-phosphate 3-epimerase (EC 5.1.3.1). Genes: BO71DRAFT_243727 (A0A319D9W5)
  D-ribulose 5-phosphate = D-xylulose 5-phosphate [RHEA:13677]

Not placed at a step:
Member: S-methyl-5'-thioadenosine phosphorylase (EC 2.4.2.28). Genes: BO71DRAFT_423302 (A0A319DDD1)
  S-methyl-5'-thioadenosine + phosphate = 5-(methylsulfanyl)-alpha-D-ribose 1-phosphate + adenine [RHEA:11852]
